Organism: Clostridium thermobutyricum. Proteins placed by automatic annotation (unreviewed entries).

Sub-pathway: L-seryl-tRNA(Sec) from L-serine and tRNA(Sec)
Step 1 of 1: serine--tRNA ligase (EC 6.1.1.11). Genes: serS (HMPREF1092_02670, N9XLC2)
  tRNA(Ser) + L-serine + ATP = L-seryl-tRNA(Ser) + AMP + diphosphate + H(+) [RHEA:12292]
  tRNA(Sec) + L-serine + ATP = L-seryl-tRNA(Sec) + AMP + diphosphate + H(+) [RHEA:42580]

Sub-pathway: selenocysteinyl-tRNA(Sec) from L-seryl-tRNA(Sec) (bacterial route)
Step 1 of 1: L-seryl-tRNA(Sec) selenium transferase (EC 2.9.1.1). Genes: selA (HMPREF1092_01091, N9Y200)
  L-seryl-tRNA(Sec) + selenophosphate + H(+) = L-selenocysteinyl-tRNA(Sec) + phosphate [RHEA:22728]

Pathway: selenocysteinyl-tRNA(Sec) biosynthesis (aminoacyl-trna biosynthesis) in Clostridium thermobutyricum.
